Pathway: Pentose and glucuronate interconversions - Anoxybacillus flavithermus
KEGG pathway afl00040
Organism: Anoxybacillus flavithermus (Prokaryotes > Bacteria > Bacilli > Anoxybacillus)
Genes are placed on KEGG's reference pathway by orthology. The organism may not use every step.
Class: Metabolism > Carbohydrate metabolism

## Reactions
* UDP-glucose <=> UDP-glucuronate. UDP-glucose + H2O + 2 NAD+ <=> UDP-glucuronate + 2 NADH + 2 H+ (R00286, EC 1.1.1.22). Catalysed by UDPglucose 6-dehydrogenase: Aflv_2095, Aflv_2667.
* D-Glucose 1-phosphate => UDP-glucose. UTP + D-Glucose 1-phosphate <=> Diphosphate + UDP-glucose (R00289, EC 2.7.7.9). Catalysed by UTP--glucose-1-phosphate uridylyltransferase: gtaB (Aflv_2674).
* 2,5-Dioxopentanoate => 2-Oxoglutarate. 2,5-Dioxopentanoate + NAD+ + H2O <=> 2-Oxoglutarate + NADH + H+ (R11768, EC 1.2.1.-). Catalysed by alpha-ketoglutaric semialdehyde dehydrogenase: Aflv_1243, Aflv_1246.
* D-Ribulose 5-phosphate <=> D-Xylulose 5-phosphate (R01529, EC 5.1.3.1). Catalysed by ribulose-phosphate 3-epimerase: rpe (Aflv_1784).
* D-Ribulose <=> D-Ribulose 5-phosphate. ATP + D-Ribulose <=> ADP + D-Ribulose 5-phosphate (R01526, EC 2.7.1.16). Catalysed by L-ribulokinase: araB (Aflv_0530).
* L-Arabinose <=> L-Ribulose (R01761, EC 5.3.1.4). Catalysed by L-arabinose isomerase: araA (Aflv_0531).
* L-Ribulose <=> L-Ribulose 5-phosphate. ATP + L-Ribulose <=> ADP + L-Ribulose 5-phosphate (R02439, EC 2.7.1.16). Catalysed by L-ribulokinase: araB.
* L-Ribulose 5-phosphate <=> D-Xylulose 5-phosphate (R05850, EC 5.1.3.4). Catalysed by L-ribulose-5-phosphate 4-epimerase: araD (Aflv_0529).
